Heme O biosynthesis in Blastopirellula marina

Class: Porphyrin-containing compound metabolism. Proteins placed by automatic annotation (unreviewed entries).

Sub-pathway: heme O from protoheme
Step 1 of 1: heme o synthase (EC 2.5.1.141). Genes: cyoE (C5Y98_27020, A0A2S8F6G0), cyoE (C5Y83_13370, A0A2S8FQP9), cyoE (C5Y96_05315, A0A2S8G4B6), cyoE (C5Y93_25180, A0A2S8GF20)
  heme b + (2E,6E)-farnesyl diphosphate + H2O = Fe(II)-heme o + diphosphate [RHEA:28070]
